Aminosugar metabolism in Lactobacillus animalis ERR2221125
Subsystem of AGORA2 Lactobacillus animalis ERR2221125, a genome-scale metabolic model of Lactobacillus animalis ERR2221125, version 2.01. It holds 13 reactions and 15 genes.
Reactions are grouped by the subsystem they have in other AGORA2 strains.

1. N-Acetylneuraminate lyase (ACNML), EC 4.1.3.3
   N-acetylneuraminate -> N-acetyl-D-mannosamine + Pyruvate  (cytoplasm)
   Genes: ERR2221125.contigs.RAST.CDS.2174

2. N-Acetyl-D-Mannosamine Kinase (AMANK), EC 2.7.1.60
   N-acetyl-D-mannosamine + ATP -> N-acetyl-D-mannosamine 6-phosphate(2-) + ADP + H+  (cytoplasm)
   Genes: ERR2221125.contigs.RAST.CDS.370 or ERR2221125.contigs.RAST.CDS.2175

3. N-acetylmannosamine 6-phosphate epimerase (AMANAPEr), EC 5.1.3.9
   N-acetyl-D-mannosamine 6-phosphate(2-) <-> N-acetyl-D-glucosamine 6-phosphate(2-)  (cytoplasm)
   Genes: ERR2221125.contigs.RAST.CDS.2173

4. N-Acetylglucosamine-6-Phosphate Deacetylase (AGDC), EC 3.5.1.25
   N-acetyl-D-glucosamine 6-phosphate(2-) + H2O -> Acetate + D-Glucosamine 6-phosphate  (cytoplasm)
   Genes: ERR2221125.contigs.RAST.CDS.1257 or ERR2221125.contigs.RAST.CDS.410

5. Glucosamine-6-Phosphate Deaminase (G6PDA), EC 3.5.99.6
   D-Glucosamine 6-phosphate + H2O -> D-Fructose 6-phosphate + Ammonium  (cytoplasm)
   Genes: ERR2221125.contigs.RAST.CDS.535

6. Glutamine-Fructose-6-Phosphate Transaminase (GF6PTA), EC 2.6.1.16
   D-Fructose 6-phosphate + L-glutamine -> D-Glucosamine 6-phosphate + L-glutamate  (cytoplasm)
   Genes: ERR2221125.contigs.RAST.CDS.183

7. UDP-N-acetyl-D-glucosamine 2-epimerase (Hydrolysis) (UAG2EMA), EC 3.2.1.183, 5.1.3.14, 5.1.3.7
   H2O + UDP-N-acetyl-alpha-D-glucosamine(2-) <-> N-acetyl-D-mannosamine + H+ + UDP  (cytoplasm)
   Genes: ERR2221125.contigs.RAST.CDS.1753

8. UDP-N-Acetylglucosamine Diphosphorylase (UAGDP), EC 2.7.7.23
   N-Acetyl-D-glucosamine 1-phosphate + H+ + UTP -> Diphosphate + UDP-N-acetyl-alpha-D-glucosamine(2-)  (cytoplasm)
   Genes: ERR2221125.contigs.RAST.CDS.2038 and ERR2221125.contigs.RAST.CDS.2038

9. UDP-N-acetylglucosamine 2-epimerase (UAG2E), EC 5.1.3.14
   UDP-N-acetyl-alpha-D-glucosamine(2-) <-> UDP-N-acetyl-D-mannosamine  (cytoplasm)
   Genes: ERR2221125.contigs.RAST.CDS.1753

10. beta-1,4-N-acetylmannosaminyltransferase (UACMAMAT), EC 2.4.1.187
   UDP-N-acetyl-D-mannosamine + Undecaprenyl diphospho N-acetyl-glucosamine <-> N-Acetyl-beta-D-mannosaminyl-1,4-N-acetyl-D- glucosaminyldiphosphoundecaprenol + H+ + UDP  (cytoplasm)
   Genes: ERR2221125.contigs.RAST.CDS.414

11. UDP-N-Acetylglucosamine 4-Epimerase (UAG4E), EC 5.1.3.7
   UDP-N-acetyl-alpha-D-glucosamine(2-) <-> UDP-N-acetyl-D-galactosamine(2-)  (cytoplasm)
   Genes: ERR2221125.contigs.RAST.CDS.550

12. UDP-N-acetylglucosamine 1-carboxyvinyltransferase (EC 2.5.1.7) (UAGCVT_r)
   Phosphoenolpyruvate + UDP-N-acetyl-alpha-D-glucosamine(2-) <-> phosphate + UDP-N-acetyl-3-O-(1-carboxyvinyl)-D-glucosamine  (cytoplasm)
   Genes: ERR2221125.contigs.RAST.CDS.342 or ERR2221125.contigs.RAST.CDS.915

13. UDPgalactopyranose mutase (UDPGALM), EC 5.4.99.9
   UDP-D-galactose(2-) -> UDP-D-galacto-1,4-furanose  (cytoplasm)
   Genes: ERR2221125.contigs.RAST.CDS.870